Nitrogen metabolism in Hydrogenophaga palleronii NBRC 102513
Subsystem of EMBL GEMs Hydrogenophaga palleronii NBRC 102513, a genome-scale metabolic model of Hydrogenophaga palleronii NBRC 102513. It holds 7 reactions and 6 genes.
The model file names no subsystems; reactions are grouped by the subsystem or pathway that their identifiers have in BiGG, VMH, KEGG or MetaCyc, so a group may be only a fragment of its pathway.

- Allantoin + H2O => Allantoate + H+ in the cytosol. Allantoinase (EC 3.5.2.5), encoded by WP_066269409.1.
- Cyanate + 3 H+ + Bicarbonate => 2 CO2 + Ammonium in the cytosol. Cyanate aminohydrolase (EC 4.2.1.104), encoded by WP_066271640.1.
- CO2 + 5,10-Methylenetetrahydrofolate + NADH + Ammonium => Glycine + NAD+ + 5,6,7,8-Tetrahydrofolate in the cytosol. GLYCL 2 (EC 2.1.2.10), encoded by WP_066272086.1.
- 2 H+ + Nitrate + 2 Reduced ferredoxin => H2O + Nitrite + 2 Oxidized ferredoxin in the cytosol. Ferredoxin-nitrate reductase (EC 1.7.7.2), encoded by WP_066270415.1.
- Menaquinol 8 [cytosol] + 2 Nitric oxide [periplasm] => Menaquinone 8 [cytosol] + H2O [periplasm] + Nitrous oxide [periplasm]. Nitric Oxide reductase (cytochrome b) periplasmic, encoded by WP_066272807.1.
- 3 Menaquinol 8 [cytosol] + 2 H+ [periplasm] + Nitrite [periplasm] => 3 Menaquinone 8 [cytosol] + 2 H2O [periplasm] + Ammonium [periplasm]. Nitrite Reductase (Menaquinole-8, periplasm), no gene assigned.
- 2 H+ + H2O + (-)-Ureidoglycolate => CO2 + Glyoxylate + 2 Ammonium in the cytosol. Ureidoglycolate hydrolase (EC 3.5.3.19), encoded by WP_066267545.1.

Genes: WP_066269409.1, WP_066271640.1, WP_066272086.1, WP_066270415.1, WP_066272807.1, WP_066267545.1